L-serine biosynthesis in Beggiatoa leptomitoformis

Class: Amino-acid biosynthesis. Proteins placed by automatic annotation (unreviewed entries).

Sub-pathway: L-serine from 3-phospho-D-glycerate
Step 2 of 3: phosphoserine transaminase (EC 2.6.1.52). Genes: serC (BLE401_01315, A0A2N9YJ28)
  O-phospho-L-serine + 2-oxoglutarate = 3-phosphooxypyruvate + L-glutamate [RHEA:14329]
  4-(phosphooxy)-L-threonine + 2-oxoglutarate = (R)-3-hydroxy-2-oxo-4-phosphooxybutanoate + L-glutamate [RHEA:16573]
Step 3 of 3: phosphoserine phosphatase (EC 3.1.3.3). Genes: serB (BLE401_01995, A0A2N9YAT0)
  O-phospho-D-serine + H2O = D-serine + phosphate [RHEA:24873]
  O-phospho-L-serine + H2O = L-serine + phosphate [RHEA:21208]
